A KEGG organism pathway
Organism: Pseudomonas xantholysinigenes (Prokaryotes > Bacteria > other Gammaproteobacteria > Pseudomonas)
The steps and any description are KEGG's general ones. This genome's genes are matched to them by orthology.
Only part of this genome's gene assignments is listed here.

Genes
ligD (HU772_011075): DNA ligase D [K01971; EC 6.5.1.1]

Name of this pathway: Non-homologous end-joining - Pseudomonas xantholysinigenes
KEGG pathway pxn03450
Class: Genetic Information Processing > Replication and repair
